Fatty acid biosynthesis - Megasphaera massiliensis
KEGG pathway mmax00061
Organism: Megasphaera massiliensis (Prokaryotes > Bacteria > other Bacillota > Megasphaera)
Derived from the reference map by orthology, which does not show that the pathway is active here.
Class: Metabolism > Lipid metabolism

Fatty acid biosynthesis, elongation (module M00083, complete in this genome):
(1) Acetyl-[acyl-carrier protein] + Malonyl-[acyl-carrier protein] => Acetoacetyl-[acp]. Acetyl-[acyl-carrier protein] + Malonyl-[acyl-carrier protein] <=> Acetoacetyl-[acp] + CO2 + Acyl-carrier protein (R04355, EC 2.3.1.179). Catalysed by 3-oxoacyl-[acyl-carrier-protein] synthase II: fabF (LCQ47_04880).
(2) Acetoacetyl-[acp] <=> (3R)-3-Hydroxybutanoyl-[acyl-carrier protein]. (3R)-3-Hydroxybutanoyl-[acyl-carrier protein] + NADP+ <=> Acetoacetyl-[acp] + NADPH + H+ (R04533, EC 1.1.1.100). Catalysed by 3-oxoacyl-[acyl-carrier protein] reductase: fabG (LCQ47_04895).
(3) (3R)-3-Hydroxybutanoyl-[acyl-carrier protein] <=> But-2-enoyl-[acyl-carrier protein]. (3R)-3-Hydroxybutanoyl-[acyl-carrier protein] <=> But-2-enoyl-[acyl-carrier protein] + H2O (R04428, EC 4.2.1.59). Catalysed by 3-hydroxyacyl-[acyl-carrier-protein] dehydratase: fabZ (LCQ47_05015).
(4) But-2-enoyl-[acyl-carrier protein] <=> Butyryl-[acp]. Butyryl-[acp] + NAD+ <=> But-2-enoyl-[acyl-carrier protein] + NADH + H+ (R04429, EC 1.3.1.9). Catalysed by enoyl-[acyl-carrier protein] reductase II: LCQ47_00645.
(5) Butyryl-[acp] + Malonyl-[acyl-carrier protein] => 3-Oxohexanoyl-[acp]. Butyryl-[acp] + Malonyl-[acyl-carrier protein] <=> 3-Oxohexanoyl-[acp] + CO2 + Acyl-carrier protein (R04952, EC 2.3.1.179). Catalysed by 3-oxoacyl-[acyl-carrier-protein] synthase II: fabF.
(6) 3-Oxohexanoyl-[acp] <=> (3R)-3-Hydroxyhexanoyl-[acyl-carrier protein]. (3R)-3-Hydroxyhexanoyl-[acyl-carrier protein] + NADP+ <=> 3-Oxohexanoyl-[acp] + NADPH + H+ (R04953, EC 1.1.1.100). Catalysed by 3-oxoacyl-[acyl-carrier protein] reductase: fabG.
(7) (3R)-3-Hydroxyhexanoyl-[acyl-carrier protein] <=> trans-Hex-2-enoyl-[acp]. (3R)-3-Hydroxyhexanoyl-[acyl-carrier protein] <=> trans-Hex-2-enoyl-[acp] + H2O (R04954, EC 4.2.1.59). Catalysed by 3-hydroxyacyl-[acyl-carrier-protein] dehydratase: fabZ.
(8) trans-Hex-2-enoyl-[acp] <=> Hexanoyl-[acp]. Hexanoyl-[acp] + NAD+ <=> trans-Hex-2-enoyl-[acp] + NADH + H+ (R04955, EC 1.3.1.9). Catalysed by enoyl-[acyl-carrier protein] reductase II: LCQ47_00645.
(9) Hexanoyl-[acp] + Malonyl-[acyl-carrier protein] => 3-Oxooctanoyl-[acp]. Hexanoyl-[acp] + Malonyl-[acyl-carrier protein] <=> 3-Oxooctanoyl-[acp] + CO2 + Acyl-carrier protein (R04957, EC 2.3.1.179). Catalysed by 3-oxoacyl-[acyl-carrier-protein] synthase II: fabF.
(10) 3-Oxooctanoyl-[acp] <=> (3R)-3-Hydroxyoctanoyl-[acyl-carrier protein]. (3R)-3-Hydroxyoctanoyl-[acyl-carrier protein] + NADP+ <=> 3-Oxooctanoyl-[acp] + NADPH + H+ (R04536, EC 1.1.1.100). Catalysed by 3-oxoacyl-[acyl-carrier protein] reductase: fabG.
(11) (3R)-3-Hydroxyoctanoyl-[acyl-carrier protein] <=> trans-Oct-2-enoyl-[acp]. (3R)-3-Hydroxyoctanoyl-[acyl-carrier protein] <=> trans-Oct-2-enoyl-[acp] + H2O (R04537, EC 4.2.1.59). Catalysed by 3-hydroxyacyl-[acyl-carrier-protein] dehydratase: fabZ.
(12) trans-Oct-2-enoyl-[acp] <=> Octanoyl-[acp]. Octanoyl-[acp] + NAD+ <=> trans-Oct-2-enoyl-[acp] + NADH + H+ (R04958, EC 1.3.1.9). Catalysed by enoyl-[acyl-carrier protein] reductase II: LCQ47_00645.
(13) Octanoyl-[acp] + Malonyl-[acyl-carrier protein] => 3-Oxodecanoyl-[acp]. Octanoyl-[acp] + Malonyl-[acyl-carrier protein] <=> 3-Oxodecanoyl-[acp] + CO2 + Acyl-carrier protein (R04960, EC 2.3.1.179). Catalysed by 3-oxoacyl-[acyl-carrier-protein] synthase II: fabF.
(14) 3-Oxodecanoyl-[acp] <=> (3R)-3-Hydroxydecanoyl-[acyl-carrier protein]. (3R)-3-Hydroxydecanoyl-[acyl-carrier protein] + NADP+ <=> 3-Oxodecanoyl-[acp] + NADPH (R04534, EC 1.1.1.100). Catalysed by 3-oxoacyl-[acyl-carrier protein] reductase: fabG.
(15) (3R)-3-Hydroxydecanoyl-[acyl-carrier protein] <=> trans-Dec-2-enoyl-[acp]. (3R)-3-Hydroxydecanoyl-[acyl-carrier protein] <=> trans-Dec-2-enoyl-[acp] + H2O (R04535, EC 4.2.1.59). Catalysed by 3-hydroxyacyl-[acyl-carrier-protein] dehydratase: fabZ.
(16) trans-Dec-2-enoyl-[acp] <=> Decanoyl-[acp]. Decanoyl-[acp] + NAD+ <=> trans-Dec-2-enoyl-[acp] + NADH + H+ (R04961, EC 1.3.1.9). Catalysed by enoyl-[acyl-carrier protein] reductase II: LCQ47_00645.
(17) Decanoyl-[acp] + Malonyl-[acyl-carrier protein] => 3-Oxododecanoyl-[acp]. Decanoyl-[acp] + Malonyl-[acyl-carrier protein] <=> 3-Oxododecanoyl-[acp] + CO2 + Acyl-carrier protein (R04963, EC 2.3.1.179). Catalysed by 3-oxoacyl-[acyl-carrier-protein] synthase II: fabF.
(18) 3-Oxododecanoyl-[acp] <=> (3R)-3-Hydroxydodecanoyl-[acyl-carrier protein]. (3R)-3-Hydroxydodecanoyl-[acyl-carrier protein] + NADP+ <=> 3-Oxododecanoyl-[acp] + NADPH + H+ (R04964, EC 1.1.1.100). Catalysed by 3-oxoacyl-[acyl-carrier protein] reductase: fabG.
(19) (3R)-3-Hydroxydodecanoyl-[acyl-carrier protein] <=> trans-Dodec-2-enoyl-[acp]. (3R)-3-Hydroxydodecanoyl-[acyl-carrier protein] <=> trans-Dodec-2-enoyl-[acp] + H2O (R04965, EC 4.2.1.59). Catalysed by 3-hydroxyacyl-[acyl-carrier-protein] dehydratase: fabZ.
(20) trans-Dodec-2-enoyl-[acp] <=> Dodecanoyl-[acyl-carrier protein]. Dodecanoyl-[acyl-carrier protein] + NAD+ <=> trans-Dodec-2-enoyl-[acp] + NADH + H+ (R04724, EC 1.3.1.9). Catalysed by enoyl-[acyl-carrier protein] reductase II: LCQ47_00645.
(21) Dodecanoyl-[acyl-carrier protein] + Malonyl-[acyl-carrier protein] => 3-Oxotetradecanoyl-[acp]. Dodecanoyl-[acyl-carrier protein] + Malonyl-[acyl-carrier protein] <=> 3-Oxotetradecanoyl-[acp] + CO2 + Acyl-carrier protein (R04726, EC 2.3.1.179). Catalysed by 3-oxoacyl-[acyl-carrier-protein] synthase II: fabF.
(22) 3-Oxotetradecanoyl-[acp] <=> (3R)-3-Hydroxytetradecanoyl-[acyl-carrier protein]. (3R)-3-Hydroxytetradecanoyl-[acyl-carrier protein] + NADP+ <=> 3-Oxotetradecanoyl-[acp] + NADPH + H+ (R04566, EC 1.1.1.100). Catalysed by 3-oxoacyl-[acyl-carrier protein] reductase: fabG.
(23) (3R)-3-Hydroxytetradecanoyl-[acyl-carrier protein] <=> trans-Tetradec-2-enoyl-[acp]. (3R)-3-Hydroxytetradecanoyl-[acyl-carrier protein] <=> trans-Tetradec-2-enoyl-[acp] + H2O (R04568, EC 4.2.1.59). Catalysed by 3-hydroxyacyl-[acyl-carrier-protein] dehydratase: fabZ.
(24) trans-Tetradec-2-enoyl-[acp] <=> Tetradecanoyl-[acp]. Tetradecanoyl-[acp] + NAD+ <=> trans-Tetradec-2-enoyl-[acp] + NADH + H+ (R04966, EC 1.3.1.9). Catalysed by enoyl-[acyl-carrier protein] reductase II: LCQ47_00645.
(25) Tetradecanoyl-[acp] + Malonyl-[acyl-carrier protein] => 3-Oxohexadecanoyl-[acp]. Tetradecanoyl-[acp] + Malonyl-[acyl-carrier protein] <=> 3-Oxohexadecanoyl-[acp] + CO2 + Acyl-carrier protein (R04968, EC 2.3.1.179). Catalysed by 3-oxoacyl-[acyl-carrier-protein] synthase II: fabF.
(26) 3-Oxohexadecanoyl-[acp] <=> (3R)-3-Hydroxypalmitoyl-[acyl-carrier protein]. (3R)-3-Hydroxypalmitoyl-[acyl-carrier protein] + NADP+ <=> 3-Oxohexadecanoyl-[acp] + NADPH + H+ (R04543, EC 1.1.1.100). Catalysed by 3-oxoacyl-[acyl-carrier protein] reductase: fabG.
(27) (3R)-3-Hydroxypalmitoyl-[acyl-carrier protein] <=> trans-Hexadec-2-enoyl-[acp]. (3R)-3-Hydroxypalmitoyl-[acyl-carrier protein] <=> trans-Hexadec-2-enoyl-[acp] + H2O (R04544, EC 4.2.1.59). Catalysed by 3-hydroxyacyl-[acyl-carrier-protein] dehydratase: fabZ.
(28) trans-Hexadec-2-enoyl-[acp] <=> Hexadecanoyl-[acp]. Hexadecanoyl-[acp] + NAD+ <=> trans-Hexadec-2-enoyl-[acp] + NADH + H+ (R04969, EC 1.3.1.9). Catalysed by enoyl-[acyl-carrier protein] reductase II: LCQ47_00645.

Fatty acid biosynthesis, initiation (module M00082, partly present):
(1) Acetyl-CoA <=> Malonyl-CoA. Reaction R00742. No gene is listed for this step.
(2) Malonyl-CoA => Malonyl-[acyl-carrier protein]. Malonyl-CoA + Acyl-carrier protein <=> CoA + Malonyl-[acyl-carrier protein] (R01626, EC 2.3.1.39). Catalysed by [acyl-carrier-protein] S-malonyltransferase: fabD (LCQ47_04900).
(3) From the substrate of step 1: Acetyl-CoA => Acetyl-[acyl-carrier protein]. Reaction R01624. No gene is listed for this step.
(4) Acetyl-[acyl-carrier protein] + Malonyl-[acyl-carrier protein] => Acetoacetyl-[acp]. Reaction R04355 (fabF), as in step 1 of module M00083.
- Alternative to steps 3-4: Acetyl-CoA + Malonyl-[acyl-carrier protein] => Acetoacetyl-[acp]. Acetyl-CoA + Malonyl-[acyl-carrier protein] <=> Acetoacetyl-[acp] + CoA + CO2 (R10707, EC 2.3.1.180). Catalysed by 3-oxoacyl-[acyl-carrier-protein] synthase III: LCQ47_04905.

Further reactions:
- Acyl-[acyl-carrier protein] + Malonyl-[acyl-carrier protein] => 3-Oxoacyl-[acyl-carrier protein]. Acyl-[acyl-carrier protein] + Malonyl-[acyl-carrier protein] <=> 3-Oxoacyl-[acyl-carrier protein] + CO2 + Acyl-carrier protein (R02768, EC 2.3.1.179). Catalysed by 3-oxoacyl-[acyl-carrier-protein] synthase II: fabF.
- 3-Oxoacyl-[acyl-carrier protein] <=> (3R)-3-Hydroxyacyl-[acyl-carrier protein]. (3R)-3-Hydroxyacyl-[acyl-carrier protein] + NADP+ <=> 3-Oxoacyl-[acyl-carrier protein] + NADPH + H+ (R02767, EC 1.1.1.100). Catalysed by 3-oxoacyl-[acyl-carrier protein] reductase: fabG.
- (3R)-3-Hydroxyacyl-[acyl-carrier protein] <=> trans-2,3-Dehydroacyl-[acyl-carrier protein]. (3R)-3-Hydroxyacyl-[acyl-carrier protein] <=> trans-2,3-Dehydroacyl-[acyl-carrier protein] + H2O (R10208, EC 4.2.1.59). Catalysed by 3-hydroxyacyl-[acyl-carrier-protein] dehydratase: fabZ.
- trans-2,3-Dehydroacyl-[acyl-carrier protein] <=> Acyl-[acyl-carrier protein]. Acyl-[acyl-carrier protein] + NAD+ <=> trans-2,3-Dehydroacyl-[acyl-carrier protein] + NADH + H+ (R01403, EC 1.3.1.9). Catalysed by enoyl-[acyl-carrier protein] reductase II: LCQ47_00645.
- Hexadecanoyl-[acp] + Malonyl-[acyl-carrier protein] => 3-Oxostearoyl-[acp]. Hexadecanoyl-[acp] + Malonyl-[acyl-carrier protein] <=> 3-Oxostearoyl-[acp] + Acyl-carrier protein + CO2 (R07762, EC 2.3.1.179). Catalysed by 3-oxoacyl-[acyl-carrier-protein] synthase II: fabF.
- 3-Oxostearoyl-[acp] <=> (3R)-3-Hydroxyoctadecanoyl-[acyl-carrier protein]. 3-Oxostearoyl-[acp] + NADPH + H+ <=> (3R)-3-Hydroxyoctadecanoyl-[acyl-carrier protein] + NADP+ (R07763, EC 1.1.1.100). Catalysed by 3-oxoacyl-[acyl-carrier protein] reductase: fabG.
- (3R)-3-Hydroxyoctadecanoyl-[acyl-carrier protein] <=> (2E)-Octadecenoyl-[acp]. (3R)-3-Hydroxyoctadecanoyl-[acyl-carrier protein] <=> (2E)-Octadecenoyl-[acp] + H2O (R07764, EC 2.3.1.-, 4.2.1.-). Catalysed by 3-hydroxyacyl-[acyl-carrier-protein] dehydratase: fabZ.
- (2E)-Octadecenoyl-[acp] <=> Octadecanoyl-[acyl-carrier protein]. (2E)-Octadecenoyl-[acp] + NADH + H+ <=> Octadecanoyl-[acyl-carrier protein] + NAD+ (R07765, EC 1.3.1.9). Catalysed by enoyl-[acyl-carrier protein] reductase II: LCQ47_00645.

Other genes on the map:
- LCQ47_04890: acyl carrier protein [K02078]

Modules complete in this genome:
- Fatty acid biosynthesis, elongation (M00083)
